Organism: Rattus norvegicus (translated from human by orthology)
Evidence: text mining, prediction, high-throughput screens or automatic expansion of pathway diagrams; not curated as such by hand

Text-mined or predicted regulation:
Transcription factors without a cited paper, each regulates transcription of [this gene product]: A0A8I5ZMQ8, A6IHU9, E2f4, Egr1, Ets1, Fos, Hnf4a, Tfap2c [PAZAR, DoRothEA confidence D]; Myc [ENCODE-proximal]

Target: A6KME3
Identifier: A6KME3